Protein translocation > mitochondrion > inner mitochondrion membrane TIM22 insertion system > component Tim22
Avicennia marina, MapMan bin assignment (PLAZA 5.0)

Identifier: 23.2.4.1
Parent bin: Protein translocation > mitochondrion > inner mitochondrion membrane TIM22 insertion system

Genes assigned to this bin (1):
- MSTRG.4026
